One subsystem of AGORA2 Eubacterium rectale ATCC 33656, a genome-scale metabolic model of Eubacterium rectale ATCC 33656, version 2.01: 3 reactions and 4 genes.

1. D-Fructose 1-Phosphate D-Glyceraldehyde-3-Phosphate-Lyase, EC 4.1.2.13
   D-Fructose 1-phosphate ⇌ Dihydroxyacetone phosphate + D-Glyceraldehyde  (cytosol)
   Genes: 515619.16.peg.638

2. Hexokinase (D-Fructose:ATP), EC 2.7.1.1, 2.7.1.4
   ATP + D-Fructose → ADP + D-Fructose 6-phosphate + H+  (cytosol)

3. Alpha-galactosidase (EC 3.2.1.22)
   H2O + mannotriose (beta-1,4) ⇌ D-Galactose + Melibiose  (cytosol)
   Genes: 515619.16.peg.3079 or 515619.16.peg.441 or 515619.16.peg.3080

Genes: 515619.16.peg.638, 515619.16.peg.3079, 515619.16.peg.441, 515619.16.peg.3080

Subsystem: Fructose and mannose metabolism